A KEGG organism pathway
Organism: Archaeoglobus fulgidus DSM 8774 (Prokaryotes > Archaea > Methanobacteriota > Archaeoglobus)
Projected from a reference pathway through KEGG orthologs, so not all of it need apply to this organism.

## Genes
* AFULGI_00005450: protein translocase SEC61 complex gamma subunit, archaeal and eukaryotic [K07342]
* AFULGI_00014080: AAA family ATPase, CDC48 subfamily [K13525]
* AFULGI_00023660: AAA family ATPase, CDC48 subfamily [K13525]
* AFULGI_00014070: Molecular chaperone (small heat shock protein) [K13993]
* AFULGI_00022310: Molecular chaperone (small heat shock protein) [K13993]
* AFULGI_00005360: Translation initiation factor 2, alpha subunit (eIF-2alpha) [K03237]

Name of this pathway: Protein processing in endoplasmic reticulum - Archaeoglobus fulgidus DSM 8774
KEGG pathway afg04141
Class: Genetic Information Processing > Folding, sorting and degradation

The endoplasmic reticulum (ER) is a subcellular organelle where proteins are folded with the help of lumenal chaperones. Newly synthesized peptides enter the ER via the sec61 pore and are glycosylated. Correctly folded proteins are packaged into transport vesicles that shuttle them to the Golgi complex. Misfolded proteins are retained within the ER lumen in complex with molecular chaperones. Proteins that are terminally misfolded bind to BiP and are directed toward degradation through the proteasome in a process called ER-associated degradation (ERAD). Accumulation of misfolded proteins in the ER causes ER stress and activates a signaling pathway called the unfolded protein response (UPR). In certain severe situations, however, the protective mechanisms activated by the UPR are not sufficient to restore normal ER function and cells die by apoptosis.
